Fatty acids biosynthesis in Conexibacter woesei DSM 14684

Genome GCF_000025265.1 (Actinomycetota); 14 of 15 orthologous groups present.

- AccA, Acetyl-CoA carboxylase alpha subunit (COG0825; EC 6.4.1.2): CWOE_RS14310 (WP_012934339.1, 515 aa)
  hydrogencarbonate + acetyl-CoA + ATP = malonyl-CoA + ADP + phosphate + H(+)
- AccB, Biotin carboxyl carrier protein (COG0511): CWOE_RS07870 (WP_012933055.1, 70 aa), CWOE_RS30685 (WP_012934217.1, 518 aa)
- AccC, Biotin carboxylase (COG0439; EC 6.3.4.14): CWOE_RS05040 (WP_012932493.1, 427 aa)
  N(6)-biotinyl-L-lysyl-[protein] + hydrogencarbonate + ATP = N(6)-carboxybiotinyl-L-lysyl-[protein] + ADP + phosphate + H(+)
- AccD, Acetyl-CoA carboxylase beta subunit (COG0777; EC 6.4.1.2): CWOE_RS14310 (WP_012934339.1, 515 aa)
  hydrogencarbonate + acetyl-CoA + ATP = malonyl-CoA + ADP + phosphate + H(+)
- FabD, Malonyl CoA-acyl carrier protein transacylase (COG0331; EC 2.3.1.39): CWOE_RS20880 (WP_160165544.1, 288 aa)
  holo-[ACP] + malonyl-CoA = malonyl-[ACP] + CoA
- FabH, 3-oxoacyl-[acyl-carrier-protein] synthase III (COG0332; EC 2.3.1.41;EC 2.3.1.180): CWOE_RS20875 (WP_012935627.1, 339 aa)
  a fatty acyl-[ACP] + malonyl-[ACP] + H(+) = a 3-oxoacyl-[ACP] + holo-[ACP] + CO2; malonyl-[ACP] + acetyl-CoA + H(+) = 3-oxobutanoyl-[ACP] + CO2 + CoA
- FabG, 3-oxoacyl-[acyl-carrier-protein] reductase (COG1028; EC 1.1.1.100): CWOE_RS00215 (WP_012931532.1, 309 aa), CWOE_RS00560 (WP_201447100.1, 242 aa), CWOE_RS00610 (WP_012931609.1, 249 aa), CWOE_RS00620 (WP_012931611.1, 260 aa), CWOE_RS00640 (WP_012931615.1, 250 aa), CWOE_RS00880 (WP_012931665.1, 252 aa), CWOE_RS00980 (WP_012931685.1, 470 aa), CWOE_RS01870 (WP_012931861.1, 250 aa), CWOE_RS02050 (WP_012931898.1, 256 aa), CWOE_RS02185 (WP_012931926.1, 276 aa), CWOE_RS02800 (WP_012932046.1, 269 aa), CWOE_RS02820 (WP_012932050.1, 263 aa), CWOE_RS03125 (WP_012932113.1, 257 aa), CWOE_RS03335 (WP_012932156.1, 276 aa), CWOE_RS04165 (WP_012932319.1, 264 aa), CWOE_RS05100 (WP_012932505.1, 250 aa), CWOE_RS05165 (WP_012932518.1, 254 aa), CWOE_RS07045 (WP_012932887.1, 249 aa), CWOE_RS07295 (WP_012932937.1, 270 aa), CWOE_RS07585 (WP_012932996.1, 492 aa), CWOE_RS07765 (WP_012933033.1, 270 aa), CWOE_RS07915 (WP_012933064.1, 275 aa), CWOE_RS09660 (WP_012933416.1, 255 aa), CWOE_RS09665 (WP_012933417.1, 203 aa), CWOE_RS09675 (WP_012933419.1, 248 aa), CWOE_RS09700 (WP_012933424.1, 245 aa), CWOE_RS09710 (WP_012933426.1, 262 aa), CWOE_RS10190 (WP_012933522.1, 254 aa), CWOE_RS10200 (WP_012933524.1, 250 aa), CWOE_RS10260 (WP_012933536.1, 250 aa), CWOE_RS10275 (WP_012933539.1, 278 aa), CWOE_RS10400 (WP_012933562.1, 273 aa), CWOE_RS10490 (WP_012933580.1, 250 aa), CWOE_RS10755 (WP_012933633.1, 252 aa), CWOE_RS11445 (WP_041730395.1, 253 aa), CWOE_RS11655 (WP_012933814.1, 251 aa), CWOE_RS11725 (WP_012933828.1, 260 aa), CWOE_RS11745 (WP_041730403.1, 292 aa), CWOE_RS12435 (WP_012933967.1, 291 aa), CWOE_RS12735 (WP_012934026.1, 284 aa), CWOE_RS12845 (WP_012934048.1, 262 aa), CWOE_RS13710 (WP_012934219.1, 272 aa), CWOE_RS13815 (WP_012934240.1, 256 aa), CWOE_RS14165 (WP_012934309.1, 261 aa), CWOE_RS16530 (WP_201447003.1, 236 aa), CWOE_RS19520 (WP_012935365.1, 247 aa), CWOE_RS19695 (WP_012935398.1, 255 aa), CWOE_RS19730 (WP_012935405.1, 268 aa), CWOE_RS19840 (WP_236262126.1, 342 aa), CWOE_RS19940 (WP_012935445.1, 276 aa), CWOE_RS20065 (WP_012935470.1, 261 aa), CWOE_RS20110 (WP_012935479.1, 244 aa), CWOE_RS20120 (WP_012935481.1, 255 aa), CWOE_RS20185 (WP_148261091.1, 280 aa), CWOE_RS20730 (WP_012935598.1, 244 aa), CWOE_RS20870 (WP_049793351.1, 252 aa), CWOE_RS21680 (WP_012935786.1, 263 aa), CWOE_RS21705 (WP_049793363.1, 256 aa), CWOE_RS22015 (WP_012935852.1, 247 aa), CWOE_RS22040 (WP_012935857.1, 254 aa), CWOE_RS22115 (WP_012935872.1, 268 aa), CWOE_RS22330 (WP_012935914.1, 257 aa), CWOE_RS22970 (WP_012936037.1, 262 aa), CWOE_RS23590 (WP_012936161.1, 256 aa), CWOE_RS24045 (WP_012936250.1, 262 aa), CWOE_RS24160 (WP_012936274.1, 695 aa), CWOE_RS24520 (WP_012936347.1, 274 aa), CWOE_RS24530 (WP_012936349.1, 272 aa), CWOE_RS25410 (WP_012936525.1, 265 aa), CWOE_RS25425 (WP_012936528.1, 262 aa), CWOE_RS25490 (WP_012936541.1, 266 aa), CWOE_RS28385 (WP_012937106.1, 259 aa), CWOE_RS29040 (WP_012937235.1, 232 aa), CWOE_RS33480 (WP_012934210.1, 267 aa), CWOE_RS33760 (WP_012931829.1, 133 aa)
  a (3R)-hydroxyacyl-[ACP] + NADP(+) = a 3-oxoacyl-[ACP] + NADPH + H(+)
- FabI, Enoyl-[acyl-carrier-protein] reductase (COG0623; EC 1.3.1.9): CWOE_RS20850 (WP_012935622.1, 264 aa)
  a 2,3-saturated acyl-[ACP] + NAD(+) = a (2E)-enoyl-[ACP] + NADH + H(+)
- FabB, 3-oxoacyl-[acyl-carrier-protein] synthase (COG0304; EC 2.3.1.41): CWOE_RS20860 (WP_012935624.1, 401 aa)
  a fatty acyl-[ACP] + malonyl-[ACP] + H(+) = a 3-oxoacyl-[ACP] + holo-[ACP] + CO2
- PaaJ, Acetyl-CoA acetyltransferase (COG0183; EC 2.3.1.9): CWOE_RS00975 (WP_012931684.1, 426 aa), CWOE_RS01535 (WP_012931794.1, 393 aa), CWOE_RS04585 (WP_012932403.1, 412 aa), CWOE_RS07520 (WP_012932983.1, 405 aa), CWOE_RS10245 (WP_012933533.1, 398 aa), CWOE_RS10285 (WP_012933541.1, 395 aa), CWOE_RS10750 (WP_012933632.1, 404 aa), CWOE_RS10950 (WP_012933672.1, 400 aa), CWOE_RS11695 (WP_012933822.1, 404 aa), CWOE_RS11755 (WP_012933834.1, 383 aa), CWOE_RS19405 (WP_012935342.1, 393 aa), CWOE_RS20060 (WP_012935469.1, 393 aa), CWOE_RS23320 (WP_012936107.1, 393 aa), CWOE_RS23595 (WP_012936162.1, 396 aa)
  2 acetyl-CoA = acetoacetyl-CoA + CoA
- FadB, 3-hydroxyacyl-CoA dehydrogenase (COG1250; EC 1.1.1.35): CWOE_RS04220 (WP_012932330.1, 285 aa), CWOE_RS07525 (WP_012932984.1, 735 aa), CWOE_RS08285 (WP_160165486.1, 281 aa), CWOE_RS08290 (WP_012933141.1, 367 aa), CWOE_RS08840 (WP_081425293.1, 282 aa), CWOE_RS10745 (WP_012933631.1, 384 aa), CWOE_RS10920 (WP_012933666.1, 528 aa), CWOE_RS11615 (WP_012933806.1, 292 aa), CWOE_RS11620 (WP_012933807.1, 287 aa), CWOE_RS20740 (WP_012935600.1, 307 aa)
  a (3S)-3-hydroxyacyl-CoA + NAD(+) = a 3-oxoacyl-CoA + NADH + H(+)
- CaiD, Enoyl-CoA hydratase/carnithine racemase (COG1024; EC 4.2.1.17;EC 4.2.1.149): CWOE_RS02505 (WP_012931988.1, 289 aa), CWOE_RS04795 (WP_012932445.1, 262 aa), CWOE_RS07525 (WP_012932984.1, 735 aa), CWOE_RS07865 (WP_012933054.1, 263 aa), CWOE_RS07950 (WP_012933071.1, 261 aa), CWOE_RS08290 (WP_012933141.1, 367 aa), CWOE_RS09520 (WP_012933388.1, 270 aa), CWOE_RS10195 (WP_012933523.1, 259 aa), CWOE_RS10760 (WP_012933634.1, 277 aa), CWOE_RS10780 (WP_012933638.1, 258 aa), CWOE_RS10905 (WP_012933663.1, 266 aa), CWOE_RS10910 (WP_012933664.1, 255 aa), CWOE_RS11645 (WP_012933812.1, 280 aa), CWOE_RS11705 (WP_012933824.1, 285 aa), CWOE_RS11720 (WP_012933827.1, 253 aa), CWOE_RS13440 (WP_012934166.1, 312 aa), CWOE_RS13495 (WP_012934176.1, 296 aa), CWOE_RS19220 (WP_012935305.1, 238 aa), CWOE_RS20390 (WP_012935530.1, 259 aa), CWOE_RS23740 (WP_012936189.1, 254 aa), CWOE_RS24800 (WP_012936403.1, 249 aa)
  (1) a 4-saturated-(3S)-3-hydroxyacyl-CoA = a (3E)-enoyl-CoA + H2O. (2) a (3S)-3-hydroxyacyl-CoA = a (2E)-enoyl-CoA + H2O; (R)-carnitinyl-CoA = crotonobetainyl-CoA + H2O
- CaiA, Acyl-CoA dehydrogenase (COG1960; EC 1.3.99.-): CWOE_RS00990 (WP_236262212.1, 438 aa), CWOE_RS00995 (WP_012931688.1, 406 aa), CWOE_RS01165 (WP_012931721.1, 382 aa), CWOE_RS02055 (WP_012931899.1, 389 aa), CWOE_RS02730 (WP_012932033.1, 382 aa), CWOE_RS03670 (WP_012932221.1, 390 aa), CWOE_RS03675 (WP_012932222.1, 403 aa), CWOE_RS04170 (WP_012932320.1, 401 aa), CWOE_RS04800 (WP_012932446.1, 378 aa), CWOE_RS04805 (WP_012932447.1, 352 aa), CWOE_RS04935 (WP_012932473.1, 395 aa), CWOE_RS07930 (WP_012933067.1, 387 aa), CWOE_RS07940 (WP_012933069.1, 396 aa), CWOE_RS08270 (WP_012933137.1, 390 aa), CWOE_RS10635 (WP_012933609.1, 396 aa), CWOE_RS10770 (WP_012933636.1, 391 aa), CWOE_RS11650 (WP_012933813.1, 391 aa), CWOE_RS11715 (WP_012933826.1, 378 aa), CWOE_RS13345 (WP_012934147.1, 433 aa), CWOE_RS13370 (WP_012934152.1, 453 aa), CWOE_RS13435 (WP_012934165.1, 545 aa), CWOE_RS20095 (WP_012935476.1, 402 aa), CWOE_RS20125 (WP_012935482.1, 386 aa), CWOE_RS21200 (WP_012935689.1, 400 aa), CWOE_RS22080 (WP_012935865.1, 394 aa), CWOE_RS22980 (WP_012936039.1, 407 aa), CWOE_RS23330 (WP_012936109.1, 376 aa), CWOE_RS23605 (WP_012936164.1, 384 aa), CWOE_RS23890 (WP_012936219.1, 417 aa), CWOE_RS25450 (WP_012936533.1, 385 aa), CWOE_RS26505 (WP_012936738.1, 550 aa), CWOE_RS30590 (WP_160165506.1, 312 aa), CWOE_RS30595 (WP_012933825.1, 359 aa)
- AcpP, Acyl carrier protein (COG0236): CWOE_RS18470 (WP_012935158.1, 87 aa), CWOE_RS20865 (WP_012935625.1, 81 aa), CWOE_RS26690 (WP_012936776.1, 90 aa)
Not found in this genome: FabA (COG0764)
